1-deoxy-D-xylulose 5-phosphate biosynthesis in Psychroserpens burtonensis

Class: Metabolic intermediate biosynthesis. Proteins placed by automatic annotation (unreviewed entries).

Sub-pathway: 1-deoxy-D-xylulose 5-phosphate from D-glyceraldehyde 3-phosphate and pyruvate
Step 1 of 1: 1-deoxy-D-xylulose-5-phosphate synthase (EC 2.2.1.7). Genes: dxs (ES692_13295, A0A5C7B4B1)
  D-glyceraldehyde 3-phosphate + pyruvate + H(+) = 1-deoxy-D-xylulose 5-phosphate + CO2 [RHEA:12605]
